Urate degradation in Shimia abyssi

Class: Purine metabolism. Proteins placed by automatic annotation (unreviewed entries).

Other members. Genes: CLV88_101257 (A0A2P8FJG1)
